Organism: Proteus myxofaciens ATCC 19692. Proteins placed by automatic annotation (unreviewed entries).

Sub-pathway: L-leucine from 3-methyl-2-oxobutanoate
Step 1 of 4: 2-isopropylmalate synthase (EC 2.3.3.13). Genes: leuA (M983_0925, A0A198GBH4)
  3-methyl-2-oxobutanoate + acetyl-CoA + H2O = (2S)-2-isopropylmalate + CoA + H(+) [RHEA:21524]
Step 2 of 4: 3-isopropylmalate dehydratase (EC 4.2.1.33). Genes: leuD (M983_0928, A0A198GCZ9), leuC (M983_0927, A0A198GDC5)
  (2R,3S)-3-isopropylmalate = (2S)-2-isopropylmalate [RHEA:32287]
Step 3 of 4: 3-isopropylmalate dehydrogenase (EC 1.1.1.85). Genes: leuB (M983_0926, A0A198GCG4)
  (2R,3S)-3-isopropylmalate + NAD(+) = 4-methyl-2-oxopentanoate + CO2 + NADH [RHEA:32271]
Step 4 of 4: branched-chain-amino-acid transaminase (EC 2.6.1.42). Genes: ilvE (M983_1839, A0A198FSW2)
  L-isoleucine + 2-oxoglutarate = (S)-3-methyl-2-oxopentanoate + L-glutamate [RHEA:24801]
  L-valine + 2-oxoglutarate = 3-methyl-2-oxobutanoate + L-glutamate [RHEA:24813]
  L-leucine + 2-oxoglutarate = 4-methyl-2-oxopentanoate + L-glutamate [RHEA:18321]

Pathway: L-leucine biosynthesis (amino-acid biosynthesis) in Proteus myxofaciens ATCC 19692.
